Biosynthesis of various antibiotics - Streptomyces laculatispora
KEGG pathway slai00998
Organism: Streptomyces laculatispora (Prokaryotes > Bacteria > Actinomycetota > Streptomyces)
Genes are placed on KEGG's reference pathway by orthology. The organism may not use every step.
Only part of this genome's gene assignments is listed here.
Class: Metabolism > Biosynthesis of other secondary metabolites

Reactions:
  Anthraniloyl-CoA => 2-Methylquinolin-4-ol. Anthraniloyl-CoA + 2 Malonyl-CoA <=> 2-Methylquinolin-4-ol + 3 CO2 + 3 CoA (R12049, EC 2.3.1.-). Catalysed by acyl carrier protein: P8A22_27105.
